superpathway of glyoxylate cycle and fatty acid degradation in Fragilariopsis cylindrus
Subsystem of 16bestgem Fragilariopsis cylindrus, a genome-scale metabolic model of Fragilariopsis cylindrus. It holds 4 reactions and 18 genes.

1. fumarase precursor (FUMHYDR-RXN)
   (S)-malate ⇌ fumarate + H2O  (cytosol)
   Genes: (FRACYDRAFT_209986) or (FRACYDRAFT_180252) or (FRACYDRAFT_208253) or (FRACYDRAFT_184776)

2. succinate dehydrogenase (RXN-14971)
   an electron-transfer quinone + succinate ⇌ an electron-transfer quinol + fumarate  (cytosol)
   Genes: (FRACYDRAFT_271472) or (FRACYDRAFT_173934) or (FRACYDRAFT_237199) or (FRACYDRAFT_227880 and FRACYDRAFT_287448) or (FRACYDRAFT_196661)

3. malate dehydrogenase (MALATE-DEH-RXN)
   (S)-malate + NAD+ ⇌ oxaloacetate + NADH + H+  (cytosol)
   Genes: (FRACYDRAFT_275301 and FRACYDRAFT_287426) or (FRACYDRAFT_195398) or (FRACYDRAFT_239491) or (FRACYDRAFT_291625) or (FRACYDRAFT_287428) or (FRACYDRAFT_245629)

4. ATP:oxaloacetate carboxy-lyase (transphosphorylating) (PEPCARBOXYKIN-RXN)
   oxaloacetate + ATP ⇌ CO2 + phosphoenolpyruvate + ADP  (cytosol)
   Genes: FRACYDRAFT_275796

Genes: FRACYDRAFT_209986, FRACYDRAFT_180252, FRACYDRAFT_208253, FRACYDRAFT_184776, FRACYDRAFT_275301, FRACYDRAFT_287426, FRACYDRAFT_195398, FRACYDRAFT_239491, FRACYDRAFT_291625, FRACYDRAFT_287428, FRACYDRAFT_245629, FRACYDRAFT_275796, FRACYDRAFT_271472, FRACYDRAFT_173934, FRACYDRAFT_237199, FRACYDRAFT_227880, FRACYDRAFT_287448, FRACYDRAFT_196661